Organism: Gossypium hirsutum
Source: MapMan bin assignment (PLAZA 5.0)

Genes assigned to this bin (2):
- Gohir.A05G128200
- Gohir.D05G132700

MapMan bin: Cellular respiration > oxidative phosphorylation > cytochrome c oxidase complex > accessory assembly components > component COX19
Identifier: 2.4.5.2.7
Parent bin: Cellular respiration > oxidative phosphorylation > cytochrome c oxidase complex > accessory assembly components
